superpathway of sucrose and starch metabolism I (non-photosynthetic tissue)

Organism: Anacardium occidentale
Source: CashewCyc enzyme list, placed on PMN pathways by enzyme name (computationally predicted pathway/genome database)

Reactions in order:
1. α-D-glucose 6-phosphate <=> β-D-glucose 6-phosphate (EC 5.1.3.15; GLUCOSE-6-PHOSPHATE-1-EPIMERASE-RXN; spontaneous)
   enzyme: D-glucose 6-phosphate 1-epimerase, encoded by Anaoc.0017s0229, Anaoc.0014s0914, Anaoc.0007s0958, Anaoc.0610s0022, Anaoc.1304s0007, Anaoc.0002s1934, Anaoc.0006s0391, Anaoc.0006s1756, Anaoc.0004s1390, Anaoc.0004s2165, Anaoc.0013s1055
2. UDP-α-D-glucose + diphosphate <=> α-D-glucopyranose 1-phosphate + UTP + H+ (EC 2.7.7.64, 2.7.7.9; GLUC1PURIDYLTRANS-RXN)
   no enzyme is linked to this step in the database
[starch biosynthesis]
3. β-D-fructofuranose 6-phosphate <=> α-D-glucose 6-phosphate (EC 5.3.1.9; PGLUCISOM-RXN)
   enzyme: glucose-6-phosphate isomerase, encoded by Anaoc.0009s0718, Anaoc.0012s0521, Anaoc.0009s0382
4. D-glucopyranose 6-phosphate <=> α-D-glucopyranose 1-phosphate (EC 5.4.2.2; PHOSPHOGLUCMUT-RXN)
   enzyme: phosphoglucomutase, encoded by Anaoc.0255s0001, Anaoc.0003s1983, Anaoc.0002s0157, Anaoc.0003s1970, Anaoc.0011s0634, Anaoc.0016s1259, Anaoc.0010s0252
5. H+ + α-D-glucopyranose 1-phosphate + ATP => ADP-α-D-glucose + diphosphate (EC 2.7.7.27; GLUC1PADENYLTRANS-RXN)
   enzyme: glucose-1-phosphate adenylyltransferase, encoded by Anaoc.0009s0336, Anaoc.1544s0005, Anaoc.0014s0014, Anaoc.0002s1016, Anaoc.0002s1775, Anaoc.0008s0494, Anaoc.0006s0948, Anaoc.0006s1629, Anaoc.0011s0415, Anaoc.0244s0001, Anaoc.0011s0414
6. ADP-α-D-glucose + a (1→4)-α-D-glucan => ADP + a (1→4)-α-D-glucan (EC 2.4.1.21; GLYCOGENSYN-RXN)
   enzyme: glycogen synthase, encoded by Anaoc.1326s0001, Anaoc.1326s0002, Anaoc.0007s1434, Anaoc.0007s1430, Anaoc.0017s0564, Anaoc.0007s1503, Anaoc.0018s1008, Anaoc.0001s1946, Anaoc.0747s0005, Anaoc.0013s1014, Anaoc.0016s0218
7. a (1→4)-α-D-glucan => a (1,6)-α-D-glucosyl-(1,4)-α-glucan (EC 2.4.1.18; RXN-14371)
   enzyme: 1,4-alpha-glucan branching enzyme, encoded by Anaoc.1503s0003, Anaoc.0001s0725, Anaoc.0012s0972, Anaoc.0001s2520, Anaoc.0009s0156
8. n (1,6)-α-D-glucosyl-(1,4)-α-glucan + n H2O => n maltooligosaccharide + n (1,6)-α-D-glucosyl-(1,4)-α-glucan (EC 3.2.1.68; RXN-14380)
   enzyme: Isoamylase, encoded by Anaoc.0009s0752, Anaoc.0002s1472, Anaoc.0936s0003, Anaoc.0936s0004, Anaoc.0013s1041
9. n (1,6)-α-D-glucosyl-(1,4)-α-glucan => n amylopectin (RXN-14374; location: chloroplast stroma)
   no enzyme is linked to this step in the database
10. ADP-α-D-glucose + n (1→4)-α-D-glucan => ADP + n α-amylose (EC 2.4.1.242; RXN-14378)
   no enzyme is linked to this step in the database
   follows step 6
11. n α-amylose => n amylopectin (EC 2.4.1.18; RXN-14372)
   no enzyme is linked to this step in the database
12. n amylopectin + α-amylose => n starch (RXN-14373)
   no enzyme is linked to this step in the database
   follows step 10, 9
[sucrose degradation III (sucrose invertase)]
13. sucrose + H2O => β-D-fructofuranose + D-glucopyranose (EC 3.2.1.26, 3.2.1.48; 3.2.1.48-RXN)
   no enzyme is linked to this step in the database
14. D-glucopyranose + ATP => D-glucopyranose 6-phosphate + ADP + H+ (EC 2.7.1.1, 2.7.1.2; GLUCOKIN-RXN)
   enzyme: hexokinase, encoded by Anaoc.0009s0014, Anaoc.0988s0004, Anaoc.0017s0557, Anaoc.0626s0010, Anaoc.0591s0026, Anaoc.0007s0624, Anaoc.0004s1124, Anaoc.0001s1511, Anaoc.0019s0504, Anaoc.0013s0678, Anaoc.0010s0720, Anaoc.0013s0661, Anaoc.0013s1175, Anaoc.0013s1213, Anaoc.0005s0666, Anaoc.0005s0667
15. β-D-fructofuranose + ATP => H+ + β-D-fructofuranose 6-phosphate + ADP (EC 2.7.1.4; FRUCTOKINASE-RXN)
   enzyme: fructokinase, encoded by Anaoc.0014s0152, Anaoc.0009s1471, Anaoc.0008s1557, Anaoc.0017s0557, Anaoc.0591s0026, Anaoc.0012s0002, Anaoc.0003s0468, Anaoc.0003s0488, Anaoc.0006s0002, Anaoc.0006s0056, Anaoc.0018s0317, Anaoc.0019s0504, Anaoc.0018s0318, Anaoc.0018s0320, Anaoc.0001s0090, Anaoc.0010s0720, Anaoc.0010s1421, Anaoc.0005s0666, Anaoc.1132s0001, Anaoc.0005s0667
   follows step 13

Genes (83): Anaoc.0017s0229, Anaoc.0014s0914, Anaoc.0007s0958, Anaoc.0610s0022, Anaoc.1304s0007, Anaoc.0002s1934, Anaoc.0006s0391, Anaoc.0006s1756, Anaoc.0004s1390, Anaoc.0004s2165, Anaoc.0013s1055, Anaoc.0009s0718, Anaoc.0012s0521, Anaoc.0009s0382, Anaoc.0255s0001, Anaoc.0003s1983, Anaoc.0002s0157, Anaoc.0003s1970, Anaoc.0011s0634, Anaoc.0016s1259, Anaoc.0010s0252, Anaoc.0009s0336, Anaoc.1544s0005, Anaoc.0014s0014, Anaoc.0002s1016, Anaoc.0002s1775, Anaoc.0008s0494, Anaoc.0006s0948, Anaoc.0006s1629, Anaoc.0011s0415, Anaoc.0244s0001, Anaoc.0011s0414, Anaoc.1326s0001, Anaoc.1326s0002, Anaoc.0007s1434, Anaoc.0007s1430, Anaoc.0017s0564, Anaoc.0007s1503, Anaoc.0018s1008, Anaoc.0001s1946, Anaoc.0747s0005, Anaoc.0013s1014, Anaoc.0016s0218, Anaoc.1503s0003, Anaoc.0001s0725, Anaoc.0012s0972, Anaoc.0001s2520, Anaoc.0009s0156, Anaoc.0009s0752, Anaoc.0002s1472, Anaoc.0936s0003, Anaoc.0936s0004, Anaoc.0013s1041, Anaoc.0009s0014, Anaoc.0988s0004, Anaoc.0017s0557, Anaoc.0626s0010, Anaoc.0591s0026, Anaoc.0007s0624, Anaoc.0004s1124, Anaoc.0001s1511, Anaoc.0019s0504, Anaoc.0013s0678, Anaoc.0010s0720, Anaoc.0013s0661, Anaoc.0013s1175, Anaoc.0013s1213, Anaoc.0005s0666, Anaoc.0005s0667, Anaoc.0014s0152, Anaoc.0009s1471, Anaoc.0008s1557, Anaoc.0012s0002, Anaoc.0003s0468, Anaoc.0003s0488, Anaoc.0006s0002, Anaoc.0006s0056, Anaoc.0018s0317, Anaoc.0018s0318, Anaoc.0018s0320, Anaoc.0001s0090, Anaoc.0010s1421, Anaoc.1132s0001

Identifier: PWYQT-4466
Sub-pathways: starch biosynthesis; sucrose degradation III (sucrose invertase)
Evidence in the reference record: computational
